Carbohydrate-active enzymes of one genome, by CAZy family (locus or protein name [GenBank protein]).
Glycoside Hydrolases (GH) in 50 proteins; GlycosylTransferases (GT) in 60 proteins; Polysaccharide Lyases (PL) in 1 proteins; Carbohydrate Esterases (CE) in 4 proteins; Carbohydrate-Binding Modules (CBM) in 7 proteins

GH1 (1): P0M24_15810 [WEN02555.1]
GH2 (2): P0M24_06025 [WEN01853.1]; P0M24_11030 [WEN00201.1]
GH3 (1): P0M24_06875 (NagZ) [WEN02012.1]
GH4 (2): P0M24_14980 [WEN02401.1]; P0M24_14955 [WEN02396.1]
GH8 (1): P0M24_21560 [WEN03629.1]
GH10 (1): P0M24_10060 (UppI) [WEN00025.1]
GH13 (3): P0M24_18590 (AmyA) [WEN03067.1]; P0M24_09705 [WEM99961.1]; P0M24_01395 [WEN00980.1]
GH15 (1): P0M24_14125 [WEN02235.1]
GH16 (2): P0M24_17905 [WEN02945.1]; P0M24_20315 [WEN03390.1]
GH19 (1): P0M24_03180 [WEN01319.1]
GH20 (1): P0M24_11135 [WEN00221.1]
GH23 (4): P0M24_22595 [WEN03978.1]; P0M24_03550 [WEN01387.1]; P0M24_08815 [WEM99796.1]; P0M24_08840 [WEM99800.1]
GH25 (2): P0M24_13405 [WEN00644.1]; P0M24_08855 [WEM99803.1]
GH26 (1): P0M24_21535 [WEN03624.1]
GH28 (2): P0M24_22415 [WEN03793.1]; P0M24_15450 [WEN02486.1]
GH31 (1): P0M24_21660 [WEN03649.1]
GH32 (1): P0M24_03135 [WEN01312.1]
GH33 (1): P0M24_23415 [WEN04275.1]
GH51 (1): P0M24_22540 [WEN03818.1]
GH102 (1): P0M24_12345 [WEN00454.1]
GH103 (4): P0M24_19255 [WEN03188.1]; P0M24_10635 [WEN00131.1]; P0M24_12735 [WEN00523.1]; P0M24_08860 [WEM99804.1]
GH105 (2): P0M24_15445 [WEN02485.1]; P0M24_22420 [WEN03794.1]
GH140 (1): P0M24_14245 [WEN02255.1]
GH144 (1): P0M24_22785 (fragment) [WEN03866.1]
GH154 (1): P0M24_22520 [WEN03814.1]
GHnc (6): P0M24_01285 [WEN02175.1]; P0M24_23825 [WEN04339.1]; P0M24_20375 [WEN03400.1]; P0M24_25870 [WEN04570.1]; P0M24_03275 [WEN01335.1]; P0M24_10450 [WEN00098.1]
GT1 (2): P0M24_11105 [WEN00215.1]; P0M24_11115 [WEN00217.1]
GT2 (17): P0M24_15230 [WEN02447.1]; P0M24_21550 (BcsA) [WEN03627.1]; P0M24_17925 [WEN02949.1]; P0M24_15210 [WEN02443.1]; P0M24_15225 [WEN02446.1]; P0M24_23510 [WEN04289.1]; P0M24_17915 [WEN02947.1]; P0M24_22775 [WEN03864.1]; P0M24_21525 [WEN03622.1]; P0M24_17880 [WEN02940.1]; P0M24_14265 [WEN02259.1]; P0M24_17890 [WEN02942.1]; P0M24_17920 [WEN02948.1]; P0M24_00820 [WEN00879.1]; P0M24_09345 [WEM99893.1]; P0M24_10065 (UppH) [WEN00026.1]; P0M24_10070 (UppJ) [WEN00027.1]
GT2+GT4 (1): P0M24_15215 [WEN02444.1]
GT4 (16): P0M24_20335 [WEN03392.1]; P0M24_20340 [WEN03393.1]; P0M24_20380 [WEN03401.1]; P0M24_14220 [WEN02250.1]; P0M24_20395 [WEN03404.1]; P0M24_14215 [WEN02249.1]; P0M24_04600 (UppD) [WEN01584.1]; P0M24_14210 [WEN03919.1]; P0M24_20345 [WEN03394.1]; P0M24_14250 [WEN02256.1]; P0M24_21730 [WEN03662.1]; P0M24_11070 [WEN00208.1]; P0M24_09715 [WEM99962.1]; P0M24_11110 [WEN00216.1]; P0M24_01715 [WEN01041.1]; P0M24_09175 [WEM99863.1]
GT5 (2): P0M24_24415 (GlgA) [WEN03994.1]; P0M24_17810 (GlgA) [WEN02927.1]
GT19 (1): P0M24_05340 (LpxB) [WEN01720.1]
GT21 (1): P0M24_07350 [WEM99524.1]
GT25 (2): P0M24_08550 [WEM99750.1]; P0M24_07310 [WEM99516.1]
GT26 (1): P0M24_10080 (UppL) [WEN02119.1]
GT28 (1): P0M24_08725 (MurG) [WEM99782.1]
GT30 (1): P0M24_01895 (WaaA) [WEN01077.1]
GT32 (1): P0M24_02620 [WEN01211.1]
GT35 (1): P0M24_17795 [WEN02924.1]
GT41 (1): P0M24_18295 [WEN03017.1]
GT51 (5): P0M24_19690 (PbpC) [WEN03271.1]; P0M24_05115 [WEN01678.1]; P0M24_03065 [WEN01299.1]; P0M24_11740 (MtgA) [WEN00339.1]; P0M24_12795 [WEN00533.1]
GT84+GH189+GH94 (1): P0M24_11790 [WEN00349.1]
GT119 (1): P0M24_08730 (FtsW) [WEM99783.1]
GT121 (1): P0M24_00840 (UppY) [WEN00880.1]
GTnc (3): P0M24_17910 [WEN02946.1]; P0M24_01360 (fragment) [WEN00973.1]; P0M24_02030 [WEN01103.1]
PL15 (1): P0M24_22935 [WEN03895.1]
CE4 (2): P0M24_10305 [WEN00070.1]; P0M24_09870 (PuuE) [WEM99991.1]
CE9 (1): P0M24_11190 (NagA) [WEN00232.1]
CE11 (1): P0M24_08680 (LpxC) [WEM99775.1]
CBM48+GH13 (3): P0M24_17820 (GlgX) [WEN02929.1]; P0M24_24410 (TreZ) [WEN03993.1]; P0M24_17800 (GlgB) [WEN02925.1]
CBM50 (2): P0M24_19295 [WEN03196.1]; P0M24_03755 [WEN01428.1]
CBM50+CBM50 (1): P0M24_06830 [WEN02003.1]
CBM66+CBM66 (1): P0M24_16155 [WEN02622.1]

Together, these records describe Agrobacterium fabrum A8196.